Tetrahydrofolate biosynthesis in Aeromonas lusitana

Class: Cofactor biosynthesis. Proteins placed by automatic annotation (unreviewed entries).

Sub-pathway: 2-amino-4-hydroxy-6-hydroxymethyl-7,8-dihydropteridine diphosphate from 7,8-dihydroneopterin triphosphate
Step 3 of 4: dihydroneopterin aldolase (EC 4.1.2.25); 7,8-dihydroneopterin epimerase (EC 5.1.99.8). Genes: folB (CUC44_14260, A0A2M8H7A7)
  7,8-dihydroneopterin = 6-hydroxymethyl-7,8-dihydropterin + glycolaldehyde [RHEA:10540]
  7,8-dihydroneopterin = 7,8-dihydromonapterin [RHEA:45328]

Sub-pathway: 7,8-dihydrofolate from 2-amino-4-hydroxy-6-hydroxymethyl-7,8-dihydropteridine diphosphate and 4-aminobenzoate
Step 1 of 2: dihydropteroate synthase (EC 2.5.1.15). Genes: folP (CUC44_17870, A0A2M8H5C2)
  (7,8-dihydropterin-6-yl)methyl diphosphate + 4-aminobenzoate = 7,8-dihydropteroate + diphosphate [RHEA:19949]
Step 2 of 2: tetrahydrofolate synthase (EC 6.3.2.17); dihydrofolate synthase (EC 6.3.2.12). Genes: CUC44_06195 (A0A2M8HCI7)
  (6S)-5,6,7,8-tetrahydrofolyl-(gamma-L-Glu)(n) + L-glutamate + ATP = (6S)-5,6,7,8-tetrahydrofolyl-(gamma-L-Glu)(n+1) + ADP + phosphate + H(+) [RHEA:10580]
  7,8-dihydropteroate + L-glutamate + ATP = 7,8-dihydrofolate + ADP + phosphate + H(+) [RHEA:23584]
  10-formyltetrahydrofolyl-(gamma-L-Glu)(n) + L-glutamate + ATP = 10-formyltetrahydrofolyl-(gamma-L-Glu)(n+1) + ADP + phosphate + H(+) [RHEA:51904]
  (6R)-5,10-methylenetetrahydrofolyl-(gamma-L-Glu)(n) + L-glutamate + ATP = (6R)-5,10-methylenetetrahydrofolyl-(gamma-L-Glu)(n+1) + ADP + phosphate + H(+) [RHEA:51912]

Sub-pathway: 5,6,7,8-tetrahydrofolate from 7,8-dihydrofolate
Step 1 of 1: dihydrofolate reductase (EC 1.5.1.3). Genes: CUC44_17040 (A0A2M8H621)
  (6S)-5,6,7,8-tetrahydrofolate + NADP(+) = 7,8-dihydrofolate + NADPH + H(+) [RHEA:15009]

Not placed at a step:
Other members. Genes: folK (CUC44_14265, A0A2M8H791), CUC44_11135 (A0A2M8H9G0), folK (CUC44_06490, A0A2M8HC11)
